Organism: Mus musculus
Source: Rat Genome Database disease ontology annotations
Evidence codes: ISO sequence orthology

Genes annotated directly (1):
- Fancg: ISO from OMIM; ISO from ClinVar PMID:09806548

Disease: Fanconi anemia complementation group G
A Fanconi anemia that has material basis in homozygous or compound heterozygous mutation in the XRCC9 gene on chromosome 9p13.
Identifier: DOID:0111086
Synonyms: FANCG; FANCG-related disorder
Parent terms: is a monogenic disease; is a Fanconi anemia
